Basal transcription factors - Lucilia sericata (common green bottle fly)
KEGG pathway lsq03022
Organism: Lucilia sericata (common green bottle fly) (Eukaryotes > Animals > Insects > Diptera)
Projected from a reference pathway through KEGG orthologs, so not all of it need apply to this organism.
Class: Genetic Information Processing > Transcription

Genes
  TfIIA-L (119609199): transcription initiation factor IIA subunit 1 [K03122]
  TfIIA-S (119601694): transcription initiation factor IIA subunit 2 [K03123]
  TfIIB (119600211): transcription initiation factor IIB [K03124]
  119602466: TBP-related factor [K03120]
  Tbp (119605826): TATA-box-binding protein [K03120]
  Taf1 (119612129): transcription initiation factor TFIID subunit 1 isoform X1 [K03125; EC 2.3.1.48, 2.7.11.1]
  Taf2 (119613385): LOW QUALITY PROTEIN: transcription initiation factor TFIID subunit 2 [K03128]
  Taf7 (119604063): transcription initiation factor TFIID subunit 7 [K03132]
  Taf8 (119599695): transcription initiation factor TFIID subunit 8 [K14649]
  Taf3 (119610739): uncharacterized protein LOC119610739 isoform X1 [K14650]
  Taf10b (119599725): transcription initiation factor TFIID subunit 10b [K03134]
  Taf10 (119599726): transcription initiation factor TFIID subunit 10 [K03134]
  Taf5 (119612901): transcription initiation factor TFIID subunit 5 [K03130]
  wda (119615122): TAF5-like RNA polymerase II p300/CBP-associated factor-associated factor 65 kDa subunit 5L [K03130]
  Taf4 (119604460): transcription initiation factor TFIID subunit 4 isoform X1 [K03129]
  Taf12 (119600527): transcription initiation factor TFIID subunit 12 isoform X1 [K03126]
  Taf6 (119605677): transcription initiation factor TFIID subunit 6 isoform X1 [K03131]
  Taf9 (119613648): transcription initiation factor TFIID subunit 9 [K03133]
  Taf11 (119601807): transcription initiation factor TFIID subunit 11 [K03135]
  119615326: transcription initiation factor TFIID subunit 11-like [K03135]
  Taf13 (119604337): transcription initiation factor TFIID subunit 13 [K03127]
  TfIIEalpha (119600258): general transcription factor IIE subunit 1 [K03136]
  TfIIEbeta (119609418): general transcription factor IIE subunit 2 [K03137]
  TfIIFalpha (119601523): general transcription factor IIF subunit 1 [K03138]
  Tfb1 (119611567): general transcription factor IIH subunit 1 [K03141]
  Ssl1 (119611833): general transcription factor IIH subunit 2 [K03142]
  Tfb4 (119606900): general transcription factor IIH subunit 3 [K03143]
  mrn (119600251): general transcription factor IIH subunit 4 [K03144]
  119613433: LOW QUALITY PROTEIN: general transcription and DNA repair factor IIH helicase subunit XPB-like [K10843; EC 5.6.2.4]
  Xpd (119600093): general transcription and DNA repair factor IIH helicase subunit XPD [K10844; EC 5.6.2.3]
  Tfb5 (119599976): general transcription factor IIH subunit 5 [K10845]
  Cdk7 (119611284): cyclin-dependent kinase 7 [K02202; EC 2.7.11.22, 2.7.11.23]
  Mat1 (119607758): CDK-activating kinase assembly factor MAT1 [K10842]
  CycH (119609509): cyclin-H [K06634]
